Glycogen biosynthesis in Alloscardovia theropitheci

Class: Glycan biosynthesis. Proteins placed by automatic annotation (unreviewed entries).

Member: glucose-1-phosphate adenylyltransferase (EC 2.7.7.27). Genes: glgC (EJ419_07745, A0A4R0QMY4)
  alpha-D-glucose 1-phosphate + ATP + H(+) = ADP-alpha-D-glucose + diphosphate [RHEA:12120]
Member: starch synthase (EC 2.4.1.21). Genes: glgA (EJ419_07735, A0A4R0QVQ4)
  [(1->4)-alpha-D-glucosyl](n) + ADP-alpha-D-glucose = [(1->4)-alpha-D-glucosyl](n+1) + ADP + H(+) [RHEA:18189]
